Organism: Magnetospirillum moscoviense. Proteins placed by automatic annotation (unreviewed entries).

Sub-pathway: UDP from UMP (UMPK route)
Step 1 of 1: UMP kinase (EC 2.7.4.22). Genes: pyrH (A6A05_08555, A0A178MWD5)
  UMP + ATP = UDP + ADP [RHEA:24400]

Sub-pathway: CTP from UDP
Step 2 of 2: CTP synthase (glutamine hydrolyzing) (EC 6.3.4.2). Genes: pyrG (A6A05_06255, A0A178MZ12)
  UTP + L-glutamine + ATP + H2O = CTP + L-glutamate + ADP + phosphate + 2 H(+) [RHEA:26426]
  L-glutamine + H2O = L-glutamate + NH4(+) [RHEA:15889]
  UTP + NH4(+) + ATP = CTP + ADP + phosphate + 2 H(+) [RHEA:16597]

Pathway: CTP biosynthesis via de novo pathway (pyrimidine metabolism) in Magnetospirillum moscoviense.
